One subsystem of AGORA2 Bradyrhizobium japonicum E109, a genome-scale metabolic model of Bradyrhizobium japonicum E109, version 2.01: 8 reactions and 45 genes.

1. Acetoacetyl Coenzyme A:Acetate Coa-Transferase, EC 6.2.1.16
   Acetoacetate + ATP + CoA -> Acetoacetyl-CoA + AMP + Diphosphate  (cytosol)
   Genes: Bradyrhizobium_japonicum_E109__.RAST.CDS.5320 or (unknown gene and (Bradyrhizobium_japonicum_E109__.RAST.CDS.6525 or Bradyrhizobium_japonicum_E109__.RAST.CDS.3918 or Bradyrhizobium_japonicum_E109__.RAST.CDS.7948 or Bradyrhizobium_japonicum_E109__.RAST.CDS.500 or Bradyrhizobium_japonicum_E109__.RAST.CDS.8822 or Bradyrhizobium_japonicum_E109__.RAST.CDS.6482 or Bradyrhizobium_japonicum_E109__.RAST.CDS.1537 or Bradyrhizobium_japonicum_E109__.RAST.CDS.5268 or Bradyrhizobium_japonicum_E109__.RAST.CDS.1596 or Bradyrhizobium_japonicum_E109__.RAST.CDS.1661 or Bradyrhizobium_japonicum_E109__.RAST.CDS.1431 or Bradyrhizobium_japonicum_E109__.RAST.CDS.4234 or Bradyrhizobium_japonicum_E109__.RAST.CDS.8770 or Bradyrhizobium_japonicum_E109__.RAST.CDS.7112 or Bradyrhizobium_japonicum_E109__.RAST.CDS.7115 or Bradyrhizobium_japonicum_E109__.RAST.CDS.6468 or Bradyrhizobium_japonicum_E109__.RAST.CDS.839 or Bradyrhizobium_japonicum_E109__.RAST.CDS.6033 or Bradyrhizobium_japonicum_E109__.RAST.CDS.747 or Bradyrhizobium_japonicum_E109__.RAST.CDS.146 or Bradyrhizobium_japonicum_E109__.RAST.CDS.6854 or Bradyrhizobium_japonicum_E109__.RAST.CDS.6616 or Bradyrhizobium_japonicum_E109__.RAST.CDS.1444 or Bradyrhizobium_japonicum_E109__.RAST.CDS.6745 or Bradyrhizobium_japonicum_E109__.RAST.CDS.1039 or Bradyrhizobium_japonicum_E109__.RAST.CDS.1109 or Bradyrhizobium_japonicum_E109__.RAST.CDS.1055 or Bradyrhizobium_japonicum_E109__.RAST.CDS.6261 or Bradyrhizobium_japonicum_E109__.RAST.CDS.1054 or Bradyrhizobium_japonicum_E109__.RAST.CDS.8826 or Bradyrhizobium_japonicum_E109__.RAST.CDS.2727 or Bradyrhizobium_japonicum_E109__.RAST.CDS.8944))
   Rhea 16120; KEGG R01357; MetaNetX MNXR95136

2. Methylmalonyl-CoA mutase, EC 5.4.99.2
   Succinyl-CoA <-> (R)-methylmalonyl-CoA(5-)  (cytosol)
   Genes: Bradyrhizobium_japonicum_E109__.RAST.CDS.7006
   MetaNetX MNXR3604

3. methylmalonyl-CoA epimerase, EC 5.1.99.1
   (R)-methylmalonyl-CoA(5-) <-> (S)-methylmalonyl-CoA(5-)  (cytosol)
   Genes: Bradyrhizobium_japonicum_E109__.RAST.CDS.5032
   MetaNetX MNXR83385

4. Acetate Coenzyme A Ligase (ADP-Forming), EC 6.2.1.13
   ATP + CoA + Propionate -> ADP + phosphate + Propanoyl-CoA  (cytosol)
   Genes: (Bradyrhizobium_japonicum_E109__.RAST.CDS.563 or Bradyrhizobium_japonicum_E109__.RAST.CDS.1423 or Bradyrhizobium_japonicum_E109__.RAST.CDS.6149 or Bradyrhizobium_japonicum_E109__.RAST.CDS.2015) and unknown gene
   MetaNetX MNXR95221

5. 2-Methylcitrate Synthase, EC 2.3.3.5
   H2O + Oxaloacetate + Propanoyl-CoA -> 2-methylcitrate(3-) + CoA + H+  (cytosol)
   Genes: Bradyrhizobium_japonicum_E109__.RAST.CDS.199
   Rhea 23783; KEGG R00931; MetaNetX MNXR101417

6. Propionyl-CoA carboxylase, EC 6.4.1.3
   ATP + Bicarbonate + Propanoyl-CoA -> ADP + H+ + (S)-methylmalonyl-CoA(5-) + phosphate  (cytosol)
   Genes: Bradyrhizobium_japonicum_E109__.RAST.CDS.4657
   MetaNetX MNXR83988

7. Phosphate acetyltransferase, EC 2.3.1.8
   phosphate + Propanoyl-CoA -> CoA + Propanoyl phosphate  (cytosol)
   Genes: Bradyrhizobium_japonicum_E109__.RAST.CDS.5416
   MetaNetX MNXR4501

8. Propionate kinase, EC 2.7.2.1
   ADP + Propanoyl phosphate <-> ATP + Propionate  (cytosol)
   Genes: Bradyrhizobium_japonicum_E109__.RAST.CDS.5417 or Bradyrhizobium_japonicum_E109__.RAST.CDS.7627 or Bradyrhizobium_japonicum_E109__.RAST.CDS.3562
   MetaNetX MNXR4375

Subsystem: Propanoate metabolism